Fructose and mannose metabolism - Lachnoclostridium phytofermentans
KEGG pathway cpy00051
Organism: Lachnoclostridium phytofermentans (Prokaryotes > Bacteria > Clostridia > Lachnoclostridium)
The steps and any description are KEGG's general ones. This genome's genes are matched to them by orthology.
Class: Metabolism > Carbohydrate metabolism

Reactions:
D-Fructose 6-phosphate <=> D-Mannose 6-phosphate. D-Mannose 6-phosphate <=> D-Fructose 6-phosphate (R00772, EC 5.3.1.8). Catalysed by mannose-6-phosphate isomerase: Cphy_0656, Cphy_3377.
D-Fructose => D-Fructose 6-phosphate. ATP + D-Fructose <=> ADP + D-Fructose 6-phosphate (R00760, EC 2.7.1.4). Catalysed by fructokinase: Cphy_1578.
D-Fructose 6-phosphate => D-Fructose 1,6-bisphosphate. ATP + D-Fructose 6-phosphate <=> ADP + D-Fructose 1,6-bisphosphate (R00756, EC 2.7.1.11). Catalysed by 6-phosphofructokinase 1: Cphy_0336; ATP-dependent phosphofructokinase / diphosphate-dependent phosphofructokinase: Cphy_3345.
D-Fructose 6-phosphate <=> D-Fructose 1,6-bisphosphate. Diphosphate + D-Fructose 6-phosphate <=> Orthophosphate + D-Fructose 1,6-bisphosphate (R00764, EC 2.7.1.90). Catalysed by ATP-dependent phosphofructokinase / diphosphate-dependent phosphofructokinase: Cphy_3345.
D-Fructose 1,6-bisphosphate <=> D-Glyceraldehyde 3-phosphate. D-Fructose 1,6-bisphosphate <=> Glycerone phosphate + D-Glyceraldehyde 3-phosphate (R01068, EC 4.1.2.13). Catalysed by fructose-bisphosphate aldolase, class II: Cphy_3683.
D-Glyceraldehyde 3-phosphate <=> Glycerone phosphate (R01015, EC 5.3.1.1). Catalysed by triosephosphate isomerase (TIM): Cphy_2874.
D-Fructose 1-phosphate <=> Glycerone phosphate + D-Glyceraldehyde (R02568, EC 4.1.2.13). Catalysed by fructose-bisphosphate aldolase, class II: Cphy_3683.
D-Fructose 1-phosphate => D-Fructose 1,6-bisphosphate. ATP + D-Fructose 1-phosphate <=> ADP + D-Fructose 1,6-bisphosphate (R13203, EC 2.7.1.56). Catalysed by 1-phosphofructokinase: Cphy_3901.
1,4-beta-D-Mannan => D-Mannose. 1,4-beta-D-Mannan + (n-1) H2O <=> n D-Mannose (R01332, EC 3.2.1.78). Catalysed by mannan endo-1,4-beta-mannosidase: Cphy_1071, Cphy_2128, Cphy_2276.
L-Rhamnose <=> L-Rhamnulose (R02437, EC 5.3.1.14). Catalysed by L-rhamnose isomerase: Cphy_1147.
L-Rhamnulose => L-Rhamnulose 1-phosphate. ATP + L-Rhamnulose <=> ADP + L-Rhamnulose 1-phosphate (R03014, EC 2.7.1.5). Catalysed by rhamnulokinase: Cphy_1146, Cphy_3154.
D-Sorbitol <=> D-Fructose. D-Sorbitol + NAD+ <=> D-Fructose + NADH + H+ (R00875, EC 1.1.1.14). Catalysed by L-iditol 2-dehydrogenase: Cphy_1179.
alpha-D-Glucose <=> D-Fructose (R00878, EC 5.3.1.5). Catalysed by xylose isomerase: Cphy_1219.
L-Fucose <=> L-Fuculose (R03163, EC 5.3.1.25, 5.3.1.3). Catalysed by L-fucose/D-arabinose isomerase: Cphy_3155.
L-Fuculose 1-phosphate => (S)-Lactaldehyde + Glycerone phosphate. L-Fuculose 1-phosphate <=> Glycerone phosphate + (S)-Lactaldehyde (R02262, EC 4.1.2.17). Catalysed by L-fuculose-phosphate aldolase: Cphy_1177.
D-Allose 6-phosphate <=> D-Allulose 6-phosphate (R09030, EC 5.3.1.6). Catalysed by ribose 5-phosphate isomerase B: Cphy_3745.
alpha-L-Fucopyranose <=> beta-L-Fucopyranose (R10764, EC 5.1.3.29). Catalysed by L-fucose mutarotase: Cphy_3153.
